D-phenylglycine degradation in Roseitalea porphyridii
Subsystem of Roseitalea-porphyridii (paromita98/RECONSTRUCTION-OF-GENOME-SCALE-METABOLIC-MODEL), a genome-scale metabolic model of Roseitalea porphyridii. It holds 9 reactions and 13 genes.

reaction | equation | compartment | EC | gene rule | PMID
benzoylformate carboxy-lyase (benzaldehyde-forming) | H+ + Benzoylformate -> CO2 + Benzaldehyde | cytosol | 4.1.1.7 | - | -
Benzaldehyde:NAD+ oxidoreductase | H2O + NAD + Benzaldehyde <-> 2 H+ + NADH + Benzoate | cytosol | 1.2.1.29 | NZ_CP036532_1_1265301_1263973 or NZ_CP036532_1_2038231_2039670 or NZ_CP036532_1_2249264_2247795 or NZ_CP036532_1_2905048_2906472 or NZ_CP036532_1_3283730_3282297 or NZ_CP036532_1_577726_579150 or NZ_CP036532_1_674097_675524 or NZ_CP036532_1_830646_829294 | -
D-4-Hydroxyphenylglycine:2-oxoglutarate aminotransferase | 2-Oxoglutarate + D-4-Hydroxyphenylglycine <-> L-Glutamate + 4-Hydroxybenzoylformate | cytosol | 2.6.1.72 | - | -
4-Hydroxybenzoylformate carboxy-lyase | H+ + 4-Hydroxybenzoylformate -> CO2 + p-Hydroxybenzaldehyde | cytosol | 4.1.1.7 | - | -
4-hydroxybenzaldehyde:NAD+ oxidoreductase | H2O + NAD + p-Hydroxybenzaldehyde <-> 2 H+ + NADH + 4-Hydroxybenzoate | cytosol | 1.2.1.28 | NZ_CP036532_1_1265319_1264015 or NZ_CP036532_1_2249264_2247795 or NZ_CP036532_1_2905048_2906472 or NZ_CP036532_1_3247791_3246301 or NZ_CP036532_1_3283730_3282297 or NZ_CP036532_1_674088_675524 or NZ_CP036532_1_830646_829276 | -
p-Methylbenzaldehyde:NADP+ oxidoreductase | H2O + NADP + p-Tolualdehyde <-> 2 H+ + NADPH + Toluate | cytosol | 1.2.1.7 | NZ_CP036532_1_1265319_1264015 or NZ_CP036532_1_2249264_2247795 or NZ_CP036532_1_2905048_2906472 or NZ_CP036532_1_3110054_3108669 or NZ_CP036532_1_3283730_3282297 or NZ_CP036532_1_674088_675524 or NZ_CP036532_1_830646_829276 | -
rxn03934 | H2O + NADP + o-Tolualdehyde <-> 2 H+ + NADPH + o-Toluate | cytosol | 1.2.1.7 | NZ_CP036532_1_1265319_1264015 or NZ_CP036532_1_2249264_2247795 or NZ_CP036532_1_2905048_2906472 or NZ_CP036532_1_3110054_3108669 or NZ_CP036532_1_3283730_3282297 or NZ_CP036532_1_674088_675524 or NZ_CP036532_1_830646_829276 | -
rxn03935 | H2O + NADP + m-Tolualdehyde <-> 2 H+ + NADPH + m-toluate | cytosol | 1.2.1.7 | NZ_CP036532_1_1265319_1264015 or NZ_CP036532_1_2249264_2247795 or NZ_CP036532_1_2905048_2906472 or NZ_CP036532_1_3110054_3108669 or NZ_CP036532_1_3283730_3282297 or NZ_CP036532_1_674088_675524 or NZ_CP036532_1_830646_829276 | -
3-hydroxybenzaldehyde:NAD+ oxidoreductase | H2O + NAD + 3-Hydroxybenzaldehyde <-> 2 H+ + NADH + 3-Hydroxybenzoate | cytosol | 1.2.1.28 | NZ_CP036532_1_1265319_1264015 or NZ_CP036532_1_2249264_2247795 or NZ_CP036532_1_2905048_2906472 or NZ_CP036532_1_3247791_3246301 or NZ_CP036532_1_3283730_3282297 or NZ_CP036532_1_674088_675524 or NZ_CP036532_1_830646_829276 | -